Organism: Vanilla planifolia
Source: MapMan bin assignment (PLAZA 5.0)

Genes assigned to this bin (1):
- HPP92_027961

MapMan bin: Nucleotide metabolism > pyrimidines > salvage pathway > uracil phosphoribosyltransferase (UPP)
Identifier: 6.2.2.2
Parent bin: Nucleotide metabolism > pyrimidines > salvage pathway
